(S)-3-hydroxy-3-methylglutaryl-CoA degradation in Lasiodiplodia theobromae

Class: Metabolic intermediate metabolism. Proteins placed by automatic annotation (unreviewed entries).

Sub-pathway: acetoacetate from (S)-3-hydroxy-3-methylglutaryl-CoA
Step 1 of 1: hydroxymethylglutaryl-CoA lyase (EC 4.1.3.4). Genes: liuE (DBV05_g10634, A0A5N5CZA1), HMGCL (DBV05_g6617, A0A5N5DAC1)
  (3S)-3-hydroxy-3-methylglutaryl-CoA = acetoacetate + acetyl-CoA [RHEA:24404]
